One subsystem of 2529381.3 (emmamglass/ProbioticsAndWomensHealth), a genome-scale metabolic model of Enterobacter wuhouensis: 32 reactions and 42 genes.
The model file names no subsystems; reactions are grouped by the subsystem or pathway that their identifiers have in BiGG, VMH, KEGG or MetaCyc, so a group may be only a fragment of its pathway.
Identifiers like enc:ECL_02183 are KEGG genes, often of other species, which seem to stand in for this genome's matching genes.

- D-Mannonate => 2-keto-3-deoxygluconate + H2O in the cytosol. D-mannonate hydro-lyase (EC 4.2.1.8), encoded by enc:ECL_02183 or ent:Ent638_0932 or ecli:ECNIH5_14600 or sgl:SG1838 or csz:CSSP291_08550.
- NAD + 2-keto-3-deoxygluconate <=> 2,5-Diketo-3-deoxy-D-gluconate + NADH + H+ in the cytosol. 2-Dehydro-3-deoxy-D-gluconate:NAD+ 5-oxidoreductase (EC 1.1.1.125, 1.1.1.127), encoded by eec:EcWSU1_01800 or dei:C4375_12340 or eclz:LI64_17170.
- 5-Dehydro-4-deoxy-D-glucuronate <=> 2,5-Diketo-3-deoxy-D-gluconate in the cytosol. 5-Dehydro-4-deoxy-D-glucuronate ketol-isomerase (EC 5.3.1.17), encoded by ecle:ECNIH2_18590.
- D-Lyxitol + NAD <=> D-Lyxulose + NADH + H+ in the cytosol. D-arabinitol:NAD 4-oxidoreductase (EC 1.1.1.11), encoded by psts:E05_23030.
- ATP + D-Lyxulose <=> D-Xylulose5-phosphate + ADP + H+ in the cytosol. Xylulokinase (EC 2.7.1.17), encoded by eclz:LI64_20945 or rob:CK5_18600.
- L-ribulose-5-phosphate <=> D-Xylulose5-phosphate in the cytosol. L-ribulose-5-phosphate 4-epimerase (EC 5.1.3.4), encoded by ecli:ECNIH5_21150 or ebg:FAI37_03125 or ecls:LI67_003235.
- Xylitol + NAD <=> NADH + H+ + D-Lyxulose in the cytosol. 2,3-cis-polyol(DPN) dehydrogenase (C3-5) (EC 1.1.1.9), encoded by lpil:LIP_2200.
- alpha-D-Xylose <=> D-Lyxulose in the cytosol. D-xylose aldose-ketose-isomerase (EC 5.3.1.5), encoded by enc:ECL_00201.
- D-Lyxulose <=> alpha-D-Lyxose in the cytosol. D-Lyxose aldose-ketose-isomerase (EC 5.3.1.15), encoded by ecls:LI67_002640.
- beta-D-Xylose + NADP <=> D-Xylonolactone + NADPH + H+ in the cytosol. D-xylose:NADP+ 1-oxidoreductase (EC 1.1.1.179), encoded by bcl:ABC2696 or atm:ANT_01810.
- NAD + beta-D-Xylose <=> NADH + H+ + D-Xylonolactone in the cytosol. D-xylose:NAD+ 1-oxidoreductase (EC 1.1.1.121), encoded by bcl:ABC2696 or atm:ANT_01810.
- 4-(4-Deoxy-alpha-D-gluc-4-enuronosyl)-D-galacturonate => 2 5-Dehydro-4-deoxy-D-glucuronate in the cytosol. 4-(4-Deoxy-Alpha-D-Galact-4-Enuronosyl)-D-Galacturonate Lyase (EC 4.2.2.6), encoded by eas:Entas_3547.
- D-Mannonate + NAD <=> D-Fructuronate + NADH + H+ in the cytosol. D-Mannonate:NAD+ 5-oxidoreductase (EC 1.1.1.57), encoded by eclz:LI64_10250 or kox:KOX_25840.
- beta-D-Glucuronic acid <=> D-Fructuronate in the cytosol. D-glucuronate aldose-ketose-isomerase (EC 5.3.1.12), encoded by ecls:LI67_021000.
- 3-Dehydro-L-gulonate + NAD <=> 2,3-Dioxo-L-gulonate + NADH + H+ in the cytosol. 3-Dehydro-L-gulonate:NAD+ 2-oxidoreductase (EC 1.1.1.130), encoded by lni:CWR52_11755.
- NADP + 3-Dehydro-L-gulonate <=> NADPH + H+ + 2,3-Dioxo-L-gulonate in the cytosol. 3-Dehydro-L-gulonate:NADP+ 2-oxidoreductase (EC 1.1.1.130), encoded by lni:CWR52_11755.
- D-Altronate + NAD <=> D-Tagaturonate + NADH + H+ in the cytosol. D-Altronate:NAD+ 3-oxidoreductase (EC 1.1.1.58), encoded by sbu:SpiBuddy_3010 or eas:Entas_2160.
- galacturonate <=> D-Tagaturonate in the cytosol. D-Galacturonate aldose-ketose-isomerase (EC 5.3.1.12), encoded by ecls:LI67_021000.
- D-Xylonate => 2-Dehydro-3-deoxy-D-xylonate + H2O in the cytosol. D-Xylonate hydro-lyase (EC 4.2.1.82), encoded by ecli:ECNIH5_02705.
- 2-Dehydro-3-deoxy-D-xylonate <=> Pyruvate + Glycolaldehyde in the cytosol. 2-Dehydro-3-Deoxy-D-Pentonate Glycolaldehyde-Lyase (Pyruvate-Forming) (EC 4.1.2.28), encoded by ern:BFV67_02475.
- L-Xylulose 1-phosphate <=> Glycerone-phosphate + Glycolaldehyde in the cytosol. L-Xylulose 1-Phosphate Glycolaldehyde-Lyase (Glycerone-Phosphate-Forming) (EC 4.1.2.19), encoded by ecly:LI62_24430.
- L-Lyxulose + ATP <=> L-Xylulose 1-phosphate + ADP + H+ in the cytosol. Atp:L-Xylulose 1-Phosphotransferase (EC 2.7.1.5), encoded by ebg:FAI37_07175.
- alpha-D-Ribulose + ATP <=> ADP + H+ + D-Ribulose5-phosphate in the cytosol. ATP:D-ribulose 5-phosphotransferase (EC 2.7.1.16), encoded by echg:FY206_04150.
- alpha-L-Arabinose <=> L-Ribulose in the cytosol. L-Arabinose aldose-ketose-isomerase (EC 5.3.1.4), encoded by echg:FY206_04145.
- L-Ribulose + ATP <=> L-ribulose-5-phosphate + ADP + H+ in the cytosol. ATP:L-ribulose 5-phosphotransferase (EC 2.7.1.16), encoded by echg:FY206_04150.
- L-ribulose-5-phosphate <=> L-Xylulose 5-phosphate in the cytosol. Ribulose Phosphate 3 Epimerase (EC 5.-.-.-, 5.1.3.1, 5.1.3.22), encoded by ebg:FAI37_05840 or echg:FY206_02710.
- L-Lyxulose + ATP <=> L-Xylulose 5-phosphate + ADP + H+ in the cytosol. ATP:L-xylulose 5-phosphotransferase (EC 2.7.1.53), encoded by ecly:LI62_23925.
- D-Altronate => H2O + 2-keto-3-deoxygluconate in the cytosol. D-Altronate Hydro-Lyase (2-Dehydro-3-Deoxy-D-Gluconate-Forming) (EC 4.2.1.7), encoded by eclz:LI64_18715.
- UTP + Glucose-1-phosphate <=> PPi + UDP-glucose in the cytosol. GALU (EC 2.7.7.9), encoded by eas:Entas_2412 or echg:FY206_16205.
- 2,5-Dioxopentanoate + H2O + NADP <=> NADPH + 2-Oxoglutarate + 2 H+ in the cytosol. 2,5-dioxopentanoate:NADP+ 5-oxidoreductase (EC 1.2.1.26, 1.2.1.3), encoded by eclz:LI64_02915.
- ATP + 3-Dehydro-L-gulonate <=> ADP + H+ + 3-keto-L-gulonate-6-phosphate in the cytosol. ATP:3-dehydro-L-gulonate 6-phosphotransferase (EC 2.7.1.53), encoded by ecly:LI62_23925.
- 3-keto-L-gulonate-6-phosphate + H+ => L-Xylulose 5-phosphate + CO2 in the cytosol. 3-dehydro-L-gulonate-6-phosphate carboxy-lyase (EC 4.1.1.85), encoded by echg:FY206_02705 or ecli:ECNIH5_21140.

Subsystem: Pentose and glucuronate interconversions